Organism: Saccharibacillus brassicae. Proteins placed by automatic annotation (unreviewed entries).

Sub-pathway: L-homocysteine from S-adenosyl-L-homocysteine
Step 1 of 1: adenosylhomocysteinase (EC 3.13.2.1). Genes: ahcY (FFV09_02825, A0A4Y6UQI0)
  S-adenosyl-L-homocysteine + H2O = L-homocysteine + adenosine [RHEA:21708]

Pathway: L-homocysteine biosynthesis (amino-acid biosynthesis) in Saccharibacillus brassicae.
